Organism: Methylacidiphilum infernorum V4. Proteins placed by automatic annotation (unreviewed entries).

Member: glycine hydroxymethyltransferase (EC 2.1.2.1). Genes: glyA (A9QPD5)
  (6R)-5,10-methylene-5,6,7,8-tetrahydrofolate + glycine + H2O = (6S)-5,6,7,8-tetrahydrofolate + L-serine [RHEA:15481]
Member: formate--tetrahydrofolate ligase (EC 6.3.4.3). Genes: ftfL (Minf_0373, A9QPK0)
  (6S)-5,6,7,8-tetrahydrofolate + formate + ATP = (6R)-10-formyltetrahydrofolate + ADP + phosphate [RHEA:20221]
Member: methenyltetrahydrofolate cyclohydrolase (EC 3.5.4.9); methylenetetrahydrofolate dehydrogenase (NADP(+)) (EC 1.5.1.5). Genes: folD (Minf_0806, A9QPI2)
  (6R)-5,10-methenyltetrahydrofolate + H2O = (6R)-10-formyltetrahydrofolate + H(+) [RHEA:23700]
  (6R)-5,10-methylene-5,6,7,8-tetrahydrofolate + NADP(+) = (6R)-5,10-methenyltetrahydrofolate + NADPH [RHEA:22812]
Other members. Genes: metF (Minf_1622, A9QPD6)

Pathway: tetrahydrofolate interconversion (one-carbon metabolism) in Methylacidiphilum infernorum V4.
